Hydrogen sulfide biosynthesis in Parahoeflea halophila

Class: Sulfur metabolism. Proteins placed by automatic annotation (unreviewed entries).

Sub-pathway: sulfite from sulfate
Step 1 of 3: sulfate adenylyltransferase (EC 2.7.7.4). Genes: cysD (SAMN05877838_2509, A0A286IBW4)
  sulfate + ATP + H(+) = adenosine 5'-phosphosulfate + diphosphate [RHEA:18133]
